ABC transporters - Halobacterium noricense
KEGG pathway hno02010
Organism: Halobacterium noricense (Prokaryotes > Archaea > Methanobacteriota > Halobacterium)
Genes are placed on KEGG's reference pathway by orthology. The organism may not use every step.
Class: Environmental Information Processing > Membrane transport

Interactions and regulation (reference wiring, genes placed by orthology)
Key: -> activation, -| inhibition, => induced expression, =| repressed expression, --- binding, -+- dissociation, ..> indirect effect, -/- lost interaction, ... state change.
Orthophosphate is linked to the complex of pstB + pstA + pstC + LT974_03010 [pstS]/LT974_11985 [pstS] (relation type not given)
Tungstate is linked to the complex of LT974_12420 [tupC] + LT974_12425 [tupB] + LT974_10270 [tupA]/LT974_12430 [tupA] (relation type not given)
Orthophosphoric monoester is linked to the complex of phnC + phnE + LT974_13690 [phnD] (relation type not given)
Alkanesulfonate is linked to LT974_12460 [ssuB] (relation type not given)
Spermidine/Putrescine is linked to the complex of LT974_12820 [potA] + LT974_12810 [potB] + LT974_12805 [potC] + LT974_12815 [potD] (relation type not given)
Thiamine is linked to the complex of LT974_15305 [thiQ] + LT974_15300 [thiP] + LT974_12865 [thiB]/LT974_15295 [thiB] (relation type not given)
Fe3+ is linked to the complex of LT974_05350 [afuC] + LT974_05355 [afuB] + LT974_05360 [afuA] (relation type not given)
Heme is linked to the complex of LT974_15880 [ccmA]/LT974_16765 [ccmA] + LT974_15885 [ccmB]/LT974_16770 [ccmB] + ccsA (relation type not given)
Maltose/Maltodextrin is linked to ugpC/LT974_07820 [msmX]/LT974_16130 [msmX] (relation type not given)
Betaine/Choline/L-Proline is linked to LT974_16740 [opuC] (relation type not given)
Galactose oligosaccharide/Cyclomaltodextrin/Maltodextrin is linked to ugpC/LT974_07820 [msmX]/LT974_16130 [msmX] (relation type not given)
L-Valine/L-Leucine/L-Isoleucine is linked to the complex of LT974_03530 [livF] group (LT974_03530 [livF], LT974_07730 [livF], LT974_08095 [livF], LT974_08165 [livF], LT974_08750 [livF]) + LT974_03525 [livG] group (LT974_03525 [livG], LT974_07725 [livG], LT974_08090 [livG], LT974_08170 [livG], LT974_08700 [livG]) + LT974_03520 [livM] group (LT974_03520 [livM], LT974_07720 [livM], LT974_08085 [livM], LT974_08745 [livM]) + LT974_03515 [livH] group (LT974_03515 [livH], LT974_07715 [livH], LT974_08080 [livH], LT974_08185 [livH], LT974_08740 [livH]) + LT974_03550 [livK] group (LT974_03550 [livK], LT974_07700 [livK], LT974_07710 [livK], LT974_08075 [livK], LT974_08180 [livK], LT974_08655 [livK], LT974_08735 [livK]) (relation type not given)
Melibiose/Raffinose/Isomaltotriose is linked to ugpC/LT974_07820 [msmX]/LT974_16130 [msmX] (relation type not given)
Mannitol/D-Sorbitol is linked to ugpC/LT974_07820 [msmX]/LT974_16130 [msmX] (relation type not given)
Sucrose/Maltose/alpha,alpha-Trehalose is linked to ugpC/LT974_07820 [msmX]/LT974_16130 [msmX] (relation type not given)
alpha,alpha-Trehalose/Maltose is linked to the complex of LT974_16135 [thuG] + LT974_07810 [thuF]/LT974_16140 [thuF] + LT974_16145 [thuE] (relation type not given)
Cellobiose is linked to ugpC/LT974_07820 [msmX]/LT974_16130 [msmX] (relation type not given)
alpha-1,5-L-Arabinobiose/alpha-1,5-L-Arabinotriose/alpha-1,5-L-Arabinotetraose is linked to ugpC/LT974_07820 [msmX]/LT974_16130 [msmX] (relation type not given)
Chitobiose is linked to ugpC/LT974_07820 [msmX]/LT974_16130 [msmX] (relation type not given)
D-Glucose/D-Mannose is linked to the complex of ugpC/LT974_07820 [msmX]/LT974_16130 [msmX] + LT974_07440 [gtsC] + LT974_07445 [gtsB] + LT974_07450 [gtsA] (relation type not given)
Adenosine/Inosine/Uridine is linked to the complex of LT974_04945 [bmpA] + LT974_04960 [nupC] + LT974_04950 [nupA] + LT974_04955 [nupB] (relation type not given)
Biotin is linked to the complex of LT974_14415 [bioN] + LT974_14410 [bioM] + LT974_14405 [bioY] (relation type not given)
Biotin is linked to LT974_14405 [bioY] (relation type not given)

Genes
LT974_10270: substrate-binding domain-containing protein [K05772]
LT974_12430: substrate-binding domain-containing protein [K05772]
LT974_12425: ABC transporter permease [K05773]
LT974_12420: phosphate ABC transporter ATP-binding protein [K06857; EC 7.3.2.6]
LT974_12460: ABC transporter ATP-binding protein [K15555; EC 7.6.2.14]
LT974_05360: extracellular solute-binding protein [K02012]
LT974_05355: iron ABC transporter permease [K02011]
LT974_05350: ABC transporter ATP-binding protein [K02010; EC 7.2.2.7]
LT974_12865: thiamine ABC transporter substrate-binding protein [K02064]
LT974_15295: thiamine ABC transporter substrate-binding protein [K02064]
LT974_15300: iron ABC transporter permease [K02063]
LT974_15305: ABC transporter ATP-binding protein [K02062; EC 7.6.2.15]
LT974_12815: PotD/PotF family extracellular solute-binding protein [K11069]
LT974_12805: ABC transporter permease [K11070]
LT974_12810: ABC transporter permease [K11071]
LT974_12820: ABC transporter ATP-binding protein [K11072; EC 7.6.2.11]
LT974_16740: hypothetical protein [K05845]
ugpC (LT974_07435): sn-glycerol-3-phosphate ABC transporter ATP-binding protein UgpC [K10112; EC 7.5.2.-]
LT974_07820: ABC transporter ATP-binding protein [K10112; EC 7.5.2.-]
LT974_16130: ABC transporter ATP-binding protein [K10112; EC 7.5.2.-]
LT974_16145: extracellular solute-binding protein [K10236]
LT974_07810: sugar ABC transporter permease [K10237]
LT974_16140: sugar ABC transporter permease [K10237]
LT974_16135: carbohydrate ABC transporter permease [K10238]
LT974_04945: BMP family protein [K07335]
LT974_04955: ABC transporter permease [K23535]
LT974_04960: ABC transporter permease [K23536]
LT974_04950: ABC transporter ATP-binding protein [K23537]
LT974_07450: ABC transporter substrate-binding protein [K17315]
LT974_07445: sugar ABC transporter permease [K17316]
LT974_07440: carbohydrate ABC transporter permease [K17317]
LT974_03010: PstS family phosphate ABC transporter substrate-binding protein [K02040]
LT974_11985: substrate-binding domain-containing protein [K02040]
pstC (LT974_03005): phosphate ABC transporter permease subunit PstC [K02037]
pstC (LT974_11980): phosphate ABC transporter permease subunit PstC [K02037]
pstA (LT974_03000): phosphate ABC transporter permease PstA [K02038]
pstA (LT974_11975): phosphate ABC transporter permease PstA [K02038]
pstB (LT974_02995): phosphate ABC transporter ATP-binding protein PstB [K02036; EC 7.3.2.1]
pstB (LT974_11970): phosphate ABC transporter ATP-binding protein PstB [K02036; EC 7.3.2.1]
LT974_13690: phosphate/phosphite/phosphonate ABC transporter substrate-binding protein [K02044]
phnE (LT974_13680): phosphonate ABC transporter, permease protein PhnE [K02042]
phnC (LT974_13685): phosphonate ABC transporter ATP-binding protein [K02041; EC 7.3.2.2]
LT974_03550: ABC transporter substrate-binding protein [K01999]
LT974_07700: amino acid ABC transporter substrate-binding protein [K01999]
LT974_07710: amino acid ABC transporter substrate-binding protein [K01999]
LT974_08075: ABC transporter substrate-binding protein [K01999]
LT974_08180: ABC transporter substrate-binding protein [K01999]
LT974_08655: amino acid ABC transporter substrate-binding protein [K01999]
LT974_08735: ABC transporter substrate-binding protein [K01999]
LT974_03515: branched-chain amino acid ABC transporter permease [K01997]
LT974_07715: branched-chain amino acid ABC transporter permease [K01997]
LT974_08080: branched-chain amino acid ABC transporter permease [K01997]
LT974_08185: branched-chain amino acid ABC transporter permease [K01997]
LT974_08740: branched-chain amino acid ABC transporter permease [K01997]
LT974_03520: branched-chain amino acid ABC transporter permease [K01998]
LT974_07720: branched-chain amino acid ABC transporter permease [K01998]
LT974_08085: branched-chain amino acid ABC transporter permease [K01998]
LT974_08745: branched-chain amino acid ABC transporter permease [K01998]
LT974_03525: ABC transporter ATP-binding protein [K01995]
LT974_07725: ABC transporter ATP-binding protein [K01995]
LT974_08090: ABC transporter ATP-binding protein [K01995]
LT974_08170: ABC transporter ATP-binding protein [K01995]
LT974_08700: ABC transporter ATP-binding protein [K01995]
LT974_03530: ABC transporter ATP-binding protein [K01996]
LT974_07730: ABC transporter ATP-binding protein [K01996]
LT974_08095: ABC transporter ATP-binding protein [K01996]
LT974_08165: ABC transporter ATP-binding protein [K01996]
LT974_08750: ABC transporter ATP-binding protein [K01996]
LT974_14405: biotin transporter BioY [K03523]
LT974_14415: energy-coupling factor transporter transmembrane protein EcfT [K16783]
LT974_14410: energy-coupling factor ABC transporter ATP-binding protein [K16784; EC 7.6.2.-]
ccsA (LT974_15915): cytochrome c biogenesis protein CcsA [K02195]
ccsA (LT974_16800): cytochrome c biogenesis protein CcsA [K02195]
LT974_15885: heme exporter protein CcmB [K02194]
LT974_16770: heme exporter protein CcmB [K02194]
LT974_15880: ABC transporter ATP-binding protein [K02193; EC 7.6.2.5]
LT974_16765: ABC transporter ATP-binding protein [K02193; EC 7.6.2.5]
LT974_15090: ABC transporter permease [K19341]
LT974_17095: ABC transporter permease [K19341]
LT974_15095: ABC transporter ATP-binding protein [K19340]
LT974_17085: right-handed parallel beta-helix repeat-containing protein [K07218]
LT974_17090: ABC transporter ATP-binding protein [K19340]
